Osmoregulated periplasmic glucan (OPG) biosynthesis in Pandoraea anapnoica

Class: Glycan metabolism. Proteins placed by automatic annotation (unreviewed entries).

Other members. Genes: mdoG_1 (PAN31117_00519, A0A5E4ZM01), mdoG_2 (PAN31117_01417, A0A5E4ZT45), opgH (PAN31117_01418, A0A5E4ZVI4)
